MapMan bin: Phytohormone action > signalling peptides > NCRP (non-cysteine-rich-peptide) category > CEP-peptide activity > CEP-precursor polypeptide
Species: Lolium perenne
Database: MapMan bin assignment (PLAZA 5.0)
Identifier: 11.10.1.3.1
Parent bin: Phytohormone action > signalling peptides > NCRP (non-cysteine-rich-peptide) category > CEP-peptide activity

Genes assigned to this bin (2):
- V3.Lp_chr4_0G18008
- V3.Lp_chr7_0.1G5092
